A KEGG organism pathway
Organism: Lactuca sativa (garden lettuce) (Eukaryotes > Plants > Eudicots > Daisy family)
Projected from a reference pathway through KEGG orthologs, so not all of it need apply to this organism.

Reactions:
  (Glc)3 (GlcNAc)2 (Man)9 (PP-Dol)1 + Protein asparagine => Dolichyl diphosphate + (Glc)3 (GlcNAc)2 (Man)9 (Asn)1. Protein asparagine + G00008 <=> Dolichyl diphosphate + G00009 (R05976, EC 2.4.99.18). Catalysed by dolichyl-diphosphooligosaccharide---protein glycosyltransferase: LOC111905290 (111905290), STT3B (111882659), STT3A (111888048); dolichyl-diphosphooligosaccharide---protein glycosyltransferase subunit 1 (ribophorin I): LOC111921249 (111921249), LOC111882521 (111882521); dolichyl-diphosphooligosaccharide---protein glycosyltransferase subunit 2 (ribophorin II): LOC111891549 (111891549), LOC111893699 (111893699); dolichyl-diphosphooligosaccharide---protein glycosyltransferase subunit DAD1/OST2: ATDAD1 (111918124), 111884190; dolichyl-diphosphooligosaccharide---protein glycosyltransferase subunit DDOST/WBP1: DGL1 (111918438); dolichyl-diphosphooligosaccharide---protein glycosyltransferase subunit MAGT1/TUSC3: LOC111891940 (111891940), LOC111919949 (111919949), LOC111881515 (111881515); oligosaccharyltransferase complex subunit OSTC: 111913987; transmembrane protein 258: LOC111905587 (111905587).
  (GlcNAc)2 (Man)9 (Asn)1 => (GlcNAc)2 (Man)8 (Asn)1. H2O + G00011 <=> D-Mannose + G10694 (R06722, EC 3.2.1.209). Catalysed by endoplasmic reticulum Man9GlcNAc2 1,2-alpha-mannosidase: MNS3 (111880716).
  (GlcNAc)2 (Man)8 (Asn)1 => (GlcNAc)2 (Man)5 (Asn)1. G10694 + 3 H2O <=> G00012 + 3 D-Mannose (R12479, EC 3.2.1.113). Catalysed by mannosyl-oligosaccharide alpha-1,2-mannosidase: 111910389, 111907429.
  (GlcNAc)2 (Man)5 (Asn)1 => (GlcNAc)3 (Man)5 (Asn)1. UDP-N-acetyl-D-glucosamine + G00012 <=> UDP + G00013 (R05983, EC 2.4.1.101). Catalysed by alpha-1,3-mannosyl-glycoprotein beta-1,2-N-acetylglucosaminyltransferase: CGL1 (111888342), LOC111899671 (111899671).
  (GlcNAc)3 (Man)5 (Asn)1 => (GlcNAc)3 (Man)3 (Asn)1. G00013 + 2 H2O <=> G00014 + 2 alpha-D-Mannose (R05984, EC 3.2.1.114). Catalysed by alpha-mannosidase II: GMII (111891915).
  (GlcNAc)3 (Man)3 (Asn)1 => (GlcNAc)4 (Man)3 (Asn)1. UDP-N-acetyl-D-glucosamine + G00014 <=> UDP + G00015 (R05985, EC 2.4.1.143). Catalysed by alpha-1,6-mannosyl-glycoprotein beta-1,2-N-acetylglucosaminyltransferase: LOC111900476 (111900476).
  (GlcNAc)4 (Man)3 (Asn)1 => (GlcNAc)4 (Man)3 (Xyl)1 (Asn)1. UDP-D-xylose + G00015 <=> UDP + G00179 (R06016, EC 2.4.2.38). Catalysed by glycoprotein 2-beta-D-xylosyltransferase: XYLT (111882303).
  (GlcNAc)4 (Man)3 (Xyl)1 (Asn)1 => (GlcNAc)4 (LFuc)1 (Man)3 (Xyl)1 (Asn)1. GDP-L-fucose + G00179 <=> GDP + G13056 (R09318, EC 2.4.1.214). Catalysed by glycoprotein 3-alpha-L-fucosyltransferase: LOC111895636 (111895636), LOC111877656 (111877656), LOC111880602 (111880602).
  (GlcNAc)3 (LFuc)1 (Man)3 (Asn)1 => (GlcNAc)3 (LFuc)2 (Man)3. GDP-L-fucose + G10770 <=> GDP + G05477 (R11318, EC 2.4.1.214). Catalysed by glycoprotein 3-alpha-L-fucosyltransferase: LOC111895636, LOC111877656, LOC111880602.
  UDP-N-acetyl-D-glucosamine + N-Acetyl-D-glucosaminyldiphosphodolichol <=> UDP + N,N'-Chitobiosyldiphosphodolichol (R05970, EC 2.4.1.141). Catalysed by beta-1,4-N-acetylglucosaminyltransferase: LOC111902847 (111902847); beta-1,4-N-acetylglucosaminyltransferase: LOC111908536 (111908536).
  GDP-D-mannose + N,N'-Chitobiosyldiphosphodolichol <=> GDP + G00003 (R05972, EC 2.4.1.142). Catalysed by beta-1,4-mannosyltransferase: LOC111914429 (111914429).
  GDP-D-mannose + G00003 <=> GDP + G00004 (R05973, EC 2.4.1.132). Catalysed by alpha-1,3/alpha-1,6-mannosyltransferase: LOC111913826 (111913826).
  G00005 + GDP-D-mannose <=> G10526 + GDP (R06127, EC 2.4.1.131). Catalysed by alpha-1,2-mannosyltransferase: LEW3 (111879843).
  G10526 + GDP-D-mannose <=> G00006 + GDP (R06128, EC 2.4.1.131). Catalysed by alpha-1,2-mannosyltransferase: LEW3.
  GDP-D-mannose + G00004 <=> GDP + G00005 (R06238, EC 2.4.1.257). Catalysed by alpha-1,3/alpha-1,6-mannosyltransferase: LOC111913826.
  Dolichyl phosphate D-mannose + G00006 <=> Dolichyl phosphate + G10595 (R06258, EC 2.4.1.258). Catalysed by alpha-1,3-mannosyltransferase: ALG3 (111917946).
  Dolichyl phosphate D-mannose + G10596 <=> Dolichyl phosphate + G10597 (R06260, EC 2.4.1.260). Catalysed by alpha-1,6-mannosyltransferase: ALG12 (111885666).
  Dolichyl phosphate D-mannose + G10597 <=> Dolichyl phosphate + G00007 (R06261, EC 2.4.1.261). Catalysed by alpha-1,2-mannosyltransferase: EBS3 (111893403).

Interactions and regulation (reference wiring, genes placed by orthology):
  MNS3 is linked to 111910389 [MAN1A_C]/111907429 [MAN1A_C] (relation type not given).
  111910389 [MAN1A_C]/111907429 [MAN1A_C] is linked to CGL1/LOC111899671 (relation type not given).
  CGL1/LOC111899671 is linked to GMII (relation type not given).
  GMII is linked to LOC111900476 (relation type not given).
  LOC111900476 is linked to XYLT (relation type not given).
  XYLT is linked to LOC111895636/LOC111877656/LOC111880602 (relation type not given).
  LOC111895636/LOC111877656/LOC111880602 is linked to GALT1 and HEXO1 group (HEXO1, HEXO3, 111883636 [HEXA_B], 111883637 [HEXA_B]) (relation type not given).
  GALT1 is linked to FUT13 (relation type not given).
  FUT13 is linked to HEXO1 group (relation type not given).

Other genes on the map:
  GALT1 (111891150): beta-1,3-galactosyltransferase GALT1 [K14413; EC 2.4.1.-]
  FUT13 (111918717): alpha-(1,4)-fucosyltransferase [K14412; EC 2.4.1.65]
  HEXO1 (111895244): beta-hexosaminidase 1 [K12373; EC 3.2.1.52]
  HEXO3 (111916354): beta-hexosaminidase 3 [K12373; EC 3.2.1.52]
  111883636: beta-hexosaminidase 2 [K12373; EC 3.2.1.52]
  111883637: beta-hexosaminidase 2 [K12373; EC 3.2.1.52]

This pathway is Various types of N-glycan biosynthesis - Lactuca sativa (garden lettuce).
KEGG pathway lsv00513
Class: Metabolism > Glycan biosynthesis and metabolism

Modules complete in this genome:
  N-glycosylation by oligosaccharyltransferase (M00072)
